Zeatin biosynthesis in Brucella microti (strain CCM 4915)
Subsystem of Path2Models BMID000000141273, a genome-scale metabolic model of Brucella microti (strain CCM 4915). It holds 1 reaction and 1 gene.
The model assigns no subsystems; reactions are grouped by the KEGG pathway of their KEGG reaction, so a group may be only a fragment of its pathway. Arrows are two-way because the pipeline did not curate directions.

- Dimethylallyl diphosphate + polynucleotide ⇌ diphosphate(3-) + tRNA containing 6-isopentenyladenosine in the intracellular. delta2-isopentenyl-diphosphate:tRNA isopentenyltransferase (EC 2.5.1.75, 2.5.1.8), encoded by BMI_I1401.